NAD(+) biosynthesis in Thermoanaerobacterium xylanolyticum LX-11

Class: Cofactor biosynthesis. Proteins placed by automatic annotation (unreviewed entries).

Sub-pathway: iminoaspartate from L-aspartate (oxidase route)
Step 1 of 1: L-aspartate oxidase (EC 1.4.3.16). Genes: Thexy_0430 (F6BH38)
  L-aspartate + O2 = iminosuccinate + H2O2 [RHEA:25876]

Sub-pathway: quinolinate from iminoaspartate
Step 1 of 1: quinolinate synthase (EC 2.5.1.72). Genes: nadA (Thexy_0429, F6BH37)
  iminosuccinate + dihydroxyacetone phosphate = quinolinate + phosphate + 2 H2O + H(+) [RHEA:25888]

Sub-pathway: nicotinate D-ribonucleotide from quinolinate
Step 1 of 1: nicotinate-nucleotide diphosphorylase (carboxylating) (EC 2.4.2.19). Genes: Thexy_0431 (F6BH39)
  nicotinate beta-D-ribonucleotide + CO2 + diphosphate = quinolinate + 5-phospho-alpha-D-ribose 1-diphosphate + 2 H(+) [RHEA:12733]

Sub-pathway: deamido-NAD(+) from nicotinate D-ribonucleotide
Step 1 of 1: nicotinate-nucleotide adenylyltransferase (EC 2.7.7.18). Genes: nadD (Thexy_1557, F6BHB5)
  nicotinate beta-D-ribonucleotide + ATP + H(+) = deamido-NAD(+) + diphosphate [RHEA:22860]

Sub-pathway: NAD(+) from deamido-NAD(+) (L-Gln route)
Step 1 of 1: NAD(+) synthase (glutamine-hydrolyzing) (EC 6.3.5.1). Genes: nadE (Thexy_1818, F6BIV3)
  deamido-NAD(+) + L-glutamine + ATP + H2O = L-glutamate + AMP + diphosphate + NAD(+) + H(+) [RHEA:24384]
